N-acetylneuraminate metabolism in Coturnix japonica

Class: Amino-sugar metabolism. Proteins placed by automatic annotation (unreviewed entries).

Member: N-acylneuraminate cytidylyltransferase (EC 2.7.7.43). Genes: CMAS (A0A8C2SUU1)
  an N-acylneuraminate + CTP = a CMP-N-acyl-beta-neuraminate + diphosphate [RHEA:11344]
